Pathway: Graft-versus-host disease - Pipistrellus kuhlii (Kuhl's pipistrelle)
KEGG pathway pkl05332
Organism: Pipistrellus kuhlii (Kuhl's pipistrelle) (Eukaryotes > Animals > Mammals > Chiroptera)
Projected from a reference pathway through KEGG orthologs, so not all of it need apply to this organism.
Class: Human Diseases > Immune disease

## Interactions and regulation (reference wiring, genes placed by orthology)
  Key: -> activation, -| inhibition, => induced expression, =| repressed expression, --- binding, -+- dissociation, ..> indirect effect, -/- lost interaction, ... state change.
  FASLG -> FAS
  CD80/CD86 -> CD28
  118705707 [MHC1] group (118705707 [MHC1], 118715990 [MHC1], 118716976 [MHC1], 118718034 [MHC1], 118718036 [MHC1], 118726079 [MHC1]) -/- 118730598 [KLRD1]

## Genes
  118726101: granzyme H-like isoform X1 [K01353; EC 3.4.21.79]
  118726108: granzyme B(G,H)-like isoform X1 [K01353; EC 3.4.21.79]
  118726126: LOW QUALITY PROTEIN: granzyme B-like [K01353; EC 3.4.21.79]
  118726137: granzyme B-like isoform X1 [K01353; EC 3.4.21.79]
  TNF (118716986): tumor necrosis factor [K03156]
  IL1A (118717645): interleukin-1 alpha [K04383]
  FASLG (118721567): tumor necrosis factor ligand superfamily member 6 [K04389]
  FAS (118719270): tumor necrosis factor receptor superfamily member 6 [K04390]
  IL1B (118717646): interleukin-1 beta isoform X1 [K04519]
  IFNG (118729249): interferon gamma [K04687]
  IL6 (118714203): interleukin-6 [K05405]
  CD80 (118724332): CD80 antigen [K05412]
  CD86 (118723527): T-lymphocyte activation antigen CD86 isoform X1 [K05413]
  IL2 (118711847): interleukin 2 [K05429]
  CD28 (118709778): CD28 antigen [K06470]
  118730598: killer cell lectin-like receptor subfamily D member 1 [K06516]
  118705707: HLA class I histocompatibility antigen, alpha chain G-like isoform X1 [K06751]
  118715990: class I histocompatibility antigen, Gogo-B*0102 alpha chain-like isoform X1 [K06751]
  118716976: class I histocompatibility antigen, Gogo-B*0103 alpha chain-like isoform X1 [K06751]
  118718034: patr class I histocompatibility antigen, A-126 alpha chain-like isoform X1 [K06751]
  118718036: patr class I histocompatibility antigen, B-2 alpha chain-like isoform X1 [K06751]
  118726079: H-2 class I histocompatibility antigen, Q10 alpha chain-like isoform X1 [K06751]
  118705668: SLA class II histocompatibility antigen, DQ haplotype D alpha chain isoform X1 [K06752]
  118705669: HLA class II histocompatibility antigen, DQ beta 1 chain isoform X1 [K06752]
  118705670: DLA class II histocompatibility antigen, DR-1 beta chain-like isoform X1 [K06752]
  118705671: DLA class II histocompatibility antigen, DR-1 beta chain-like [K06752]
  118705672: DLA class II histocompatibility antigen, DR-1 beta chain-like [K06752]
  118705673: HLA class II histocompatibility antigen, DM beta chain [K06752]
  118705674: HLA class II histocompatibility antigen, DM alpha chain [K06752]
  118705675: LOW QUALITY PROTEIN: HLA class II histocompatibility antigen, DP beta 1 chain [K06752]
  118705676: HLA class II histocompatibility antigen, DR alpha chain [K06752]
  118706033: LOW QUALITY PROTEIN: HLA class II histocompatibility antigen, DP alpha 1 chain [K06752]
  118706034: DLA class II histocompatibility antigen, DR-1 beta chain-like [K06752]
  PRF1 (118719144): perforin 1 [K07818]
